# Aldh1l1
Organism: Rattus norvegicus (translated from human by orthology)
Modification: phosphorylation
Evidence: text mining, prediction, high-throughput screens or automatic expansion of pathway diagrams; not curated as such by hand; the effect may be indirect

Proteins and sites reported downstream:
1. Tp53: Ser6 [REACH; PMID 17525747, 18931691, 29234486]